# Protein biosynthesis > ribosome biogenesis > large ribosomal subunit (LSU) > LSU proteome > component RPP1

Organism: Zea mays
Source: MapMan bin assignment (PLAZA 5.0)

Genes assigned to this bin (2):
- LOC542719 (acidic ribosomal protein P1a)
- LOC100282819 (60S acidic ribosomal protein P1)

Identifier: 17.1.2.1.46
Parent bin: Protein biosynthesis > ribosome biogenesis > large ribosomal subunit (LSU) > LSU proteome
